Pathway: Phenylalanine metabolism - Actinobacillus genomosp. 1
KEGG pathway agp00360
Organism: Actinobacillus genomosp. 1 (Prokaryotes > Bacteria > other Gammaproteobacteria > Actinobacillus)
Derived from the reference map by orthology, which does not show that the pathway is active here.
Class: Metabolism > Amino acid metabolism

Reactions
- Phenylpyruvate <=> L-Phenylalanine. L-Phenylalanine + 2-Oxoglutarate <=> Phenylpyruvate + L-Glutamate (R00694, EC 2.6.1.1, 2.6.1.9). Catalysed by aspartate aminotransferase: NYR63_03400; histidinol-phosphate aminotransferase: hisC (NYR63_11120), hisC (NYR63_03595).
